Aminobenzoate degradation - Halobacteroides halobius
KEGG pathway hhl00627
Organism: Halobacteroides halobius (Prokaryotes > Bacteria > Clostridia > Halobacteroides)
Projected from a reference pathway through KEGG orthologs, so not all of it need apply to this organism.
Only part of this genome's gene assignments is listed here.
Class: Metabolism > Xenobiotics biodegradation and metabolism

[Reactions]
  Benzoyl phosphate => Benzoate. Benzoyl phosphate + H2O <=> Benzoate + Orthophosphate (R01421, EC 3.6.1.7). Catalysed by acylphosphatase: Halha_1127, Halha_1514.
